A KEGG organism pathway
Organism: Aeromonas oralensis (Prokaryotes > Bacteria > other Gammaproteobacteria > Aeromonas)
Projected from a reference pathway through KEGG orthologs, so not all of it need apply to this organism.
Only part of this genome's gene assignments is listed here.

## Reactions
* Acetyl-CoA <=> Acetyl phosphate. Acetyl-CoA + Orthophosphate <=> CoA + Acetyl phosphate (R00230, EC 2.3.1.8). Catalysed by phosphate acetyltransferase: pta (ACPDZI_04255); putative phosphotransacetylase: ACPDZI_06415.
* Taurine => 5-L-Glutamyl-taurine. (5-L-Glutamyl)-peptide + Taurine <=> Peptide + 5-L-Glutamyl-taurine (R01687, EC 2.3.2.2). Catalysed by gamma-glutamyltranspeptidase / glutathione hydrolase: ggt (ACPDZI_15635).
* L-Alanine <=> Pyruvate. L-Alanine + NAD+ + H2O <=> Pyruvate + Ammonia + NADH + H+ (R00396, EC 1.4.1.1). Catalysed by alanine dehydrogenase: ald (ACPDZI_00540).

This pathway is Taurine and hypotaurine metabolism - Aeromonas oralensis.
KEGG pathway aoj00430
Class: Metabolism > Metabolism of other amino acids

## Modules complete in this genome
* Phosphate acetyltransferase-acetate kinase pathway, acetyl-CoA => acetate (M00579)
